Organism: Thermophilibacter immobilis. Proteins placed by automatic annotation (unreviewed entries).

Sub-pathway: UDP-N-acetyl-alpha-D-glucosamine from N-acetyl-alpha-D-glucosamine 1-phosphate
Step 1 of 1: UDP-N-acetylglucosamine diphosphorylase (EC 2.7.7.23); glucosamine-1-phosphate N-acetyltransferase (EC 2.3.1.157). Genes: glmU (INP52_01525, A0A7S7M8Y5)
  N-acetyl-alpha-D-glucosamine 1-phosphate + UTP + H(+) = UDP-N-acetyl-alpha-D-glucosamine + diphosphate [RHEA:13509]
  alpha-D-glucosamine 1-phosphate + acetyl-CoA = N-acetyl-alpha-D-glucosamine 1-phosphate + CoA + H(+) [RHEA:13725]

Pathway: UDP-N-acetyl-alpha-D-glucosamine biosynthesis (nucleotide-sugar biosynthesis) in Thermophilibacter immobilis.
